# Base excision repair - Rhizobium tropici
KEGG pathway rtr03410
Organism: Rhizobium tropici (Prokaryotes > Bacteria > Alphaproteobacteria > Rhizobium)
Derived from the reference map by orthology, which does not show that the pathway is active here.
Class: Genetic Information Processing > Replication and repair

Genes
  nth (RTCIAT899_CH15730): endonuclease III [K10773; EC 3.2.2.-, 4.2.99.18]
  ung (RTCIAT899_CH14065): uracil-DNA glycosylase [K03648; EC 3.2.2.27]
  RTCIAT899_CH04770: A/G-specific adenine glycosylase [K03575; EC 3.2.2.31]
  RTCIAT899_CH09175: putative 3-methyladenine DNA glycosylase [K03652; EC 3.2.2.21]
  mutM (RTCIAT899_CH02200): formamidopyrimidine-DNA glycosylase [K10563; EC 3.2.2.23, 4.2.99.18]
  RTCIAT899_CH16305: DNA-3-methyladenine glycosidase II protein [K01247; EC 3.2.2.21]
  RTCIAT899_CH03880: DNA-3-methyladenine glycosylase 1 [K01246; EC 3.2.2.20]
  RTCIAT899_CH01830: G/U mismatch-specific DNA glycosylase [K03649; EC 3.2.2.28]
  RTCIAT899_CH05525: putative DNA polymerase bacteriophage type [K21929; EC 3.2.2.27]
  RTCIAT899_PC09440: transcriptional regulator, Fis family [K21929; EC 3.2.2.27]
  RTCIAT899_CH07880: exodeoxyribonuclease III [K01142; EC 3.1.11.2]
  RTCIAT899_CH17270: exodeoxyribonuclease III [K01142; EC 3.1.11.2]
  polI (RTCIAT899_CH00990): DNA-directed RNA polymerase I [K02335; EC 2.7.7.7]
  recJ (RTCIAT899_CH08080): single-stranded-DNA-specific exonuclease RecJ [K07462; EC 3.1.-.-]
  ligA (RTCIAT899_CH11290): DNA ligase, NAD-dependent [K01972; EC 6.5.1.2]
